EMBL GEMs Desulfomicrobium escambiense DSM 10707: Exchange and demand reactions
Organism: Desulfomicrobium escambiense DSM 10707
157 reactions.

Boundary reactions, extracellular space, both ways: D-Glucose; H2O; H+; 2-Phosphoglycolate; L-Leucine; 3-Methylbutanoic acid; L-alanine-D-glutamate-meso-2,6-diaminoheptanedioate; 4-Hydroxy-benzyl alcohol; L-Alanine; Chloride; Acetaldehyde; N-Acetyl-D-galactosamine 1-phosphate; N-Acetyl-D-glucosamine 1-phosphate; Acetate; Choline; Phosphate; Adenosine; Ammonium; D-Alanyl-D-alanine; L-Asparagine; D-Alanine; L-Glutamine; L-Threonine; L-Arginine; AMP; Cys-Gly; Maltose; N-Acetyl-D-glucosamine(anhydrous)N-Acetylmuramic acid; Fe3+; L-Lysine; Ornithine; Arsenite; Arsenate; Potassium; L-Proline; Methanol; Butanol; Butyrate (n-C4:0); Benzoate; Calcium; Chorismate; Citrate; Magnesium; Mn2+; Co2+; Zinc; Succinate; Formate; CMP; CO2; Cu2+; O2; L-Glutamate; Cytidine; Deoxyadenosine; DAMP; Decanoate (n-C10:0); DCMP; Deoxycytidine; Dodecanoate (n-C12:0); DGMP; Deoxyguanosine; DIMP; D-Lactate; DTMP; DUMP; Deoxyuridine; Hexadecanoate (n-C16:0); Hexadecenoate (n-C16:1); Octadecanoate (n-C18:0); Octadecenoate (n-C18:1); Tetradecanoate (n-C14:0); Ethanol; H2; Fe2+; Fe(III)hydroxamate; Fe(III)hydoxamate, unloaded; Enterochelin; Fe-enterobactin; D-Fructose; Alpha-D-Galactose 1-phosphate; Galactitol; D-Gluconate; D-Glucuronate 1-phosphate; D-Glucuronate; Glycine betaine; Glycolate; Glycerol; 4-Amino-4-deoxy-L-arabinose modified core oligosaccharide lipid A (G. metallireducens, variant 1); 4-Amino-4-deoxy-L-arabinose modified core oligosaccharide lipid A (G. metallireducens, variant 2); GMP; Guanosine; Guanine; Hydrogen sulfide; L-Histidine; 4-Hydroxyphenylacetate; Hypoxanthine; Indole 3 acetaldehyde; L-Isoleucine; IMP; Indole; KDO(2)-lipid IV(A); KDO(2)-lipid (A); L-Lactate; Two linked disacharide pentapeptide murein units (uncrosslinked, middle of chain); Two disacharide linked murein units, pentapeptide crosslinked tetrapeptide (A2pm->D-ala) (middle of chain); Three disacharide linked murein units (pentapeptide crosslinked tetrapeptide (A2pm->D-ala) tetrapeptide corsslinked tetrapeptide (A2pm->D-ala)) (middle of chain); Two disacharide linked murein units, tetrapeptide corsslinked tetrapeptide (A2pm->D-ala) (middle of chain); Three disacharide linked murein units (tetrapeptide crosslinked tetrapeptide (A2pm->D-ala) & tetrapeptide corsslinked tetrapeptide (A2pm->D-ala)) (middle of chain); Two linked disacharide pentapeptide and tetrapeptide murein units (uncrosslinked, middle of chain); Two linked disacharide tetrapeptide murein units (uncrosslinked, middle of chain); Two linked disacharide tetrapeptide and tripeptide murein units (uncrosslinked, middle of chain); Two linked disacharide pentapeptide and tripeptide murein units (uncrosslinked, middle of chain); Molybdate; Undecaprenyl-diphospho-N-acetylmuramoyl-(N-acetylglucosamine)-L-ala-D-glu-meso-2,6-diaminopimeloyl-D-ala-D-ala; Nitrite; Nitrate; Nitric oxide; Uridine; Undecaprenyl diphosphate galactose-rhamnose-mannose-abequose-acetyl; Octanoate (n-C8:0); Phenylacetic acid; (R)-Pantothenate; Propionate (n-C3:0); L-Prolinylglycine; O-Phospho-L-serine; Putrescine; Pyridoxamine; Pyruvate; UDPglucose; Sulfate; Urate; L-Valine; Spermidine; UDPgalactose; Urea; Salmochelin-S4-Fe-III; Salmochelin-S4; Shikimate; Sulfite; Sulfur; Thymidine; Toluene; Trehalose; Thiosulfate; Tetradecenoate (n-C14:1); UDP-N-acetyl-D-glucosamine; UDP-N-acetyl-D-galactosamine; UDP-D-glucuronate; Uracil.
Boundary reactions, extracellular space, both ways: Xanthosine 5'-phosphate.
Boundary reactions, cytosol, leaves the system: P-Cresol; 4-Hydroxy-benzyl alcohol; 5'-deoxyribose; Bis-molybdopterin guanine dinucleotide; Lipoate (protein bound); Siroheme.